Acetyl-CoA biosynthesis in Fusarium albosuccineum

Class: Metabolic intermediate biosynthesis. Proteins placed by automatic annotation (unreviewed entries).

Sub-pathway: acetyl-CoA from acetate
Step 1 of 2: acetate kinase (EC 2.7.2.1). Genes: FALBO_12400 (A0A8H4L2G8)
  acetate + ATP = acetyl phosphate + ADP [RHEA:11352]
